One subsystem of Path2Models BMID000000141759, a genome-scale metabolic model of Dictyostelium discoideum AX4: 4 reactions and 1 gene.
The model assigns no subsystems; reactions are grouped by the KEGG pathway of their KEGG reaction, so a group may be only a fragment of its pathway. Arrows are two-way because the pipeline did not curate directions.

reaction | equation | compartment | EC | gene rule | PMID
Estradiol-17beta:NAD+ 17-oxidoreductase | H(+) + NADH(2-) + estrone <=> 17beta-estradiol + NAD(+) | intracellular | 1.1.1.51, 1.1.1.62 | DDB_G0275049 | -
Estradiol-17beta:NADP+ 17-oxidoreductase | H(+) + estrone + NADPH <=> 17beta-estradiol + NADP(+) | intracellular | 1.1.1.51, 1.1.1.62 | DDB_G0275049 | -
Estriol:NADP+ 17-oxidoreductase | H(+) + 16alpha-hydroxyestrone + NADPH <=> estriol + NADP(+) | intracellular | 1.1.1.62 | DDB_G0275049 | -
Estriol:NAD+ 17-oxidoreductase | H(+) + NADH(2-) + 16alpha-hydroxyestrone <=> estriol + NAD(+) | intracellular | 1.1.1.62 | DDB_G0275049 | -

Subsystem: Steroid hormone biosynthesis